A KEGG organism pathway
Organism: Bombus bifarius (two-form bumblebee) (Eukaryotes > Animals > Insects > Hymenoptera)
Derived from the reference map by orthology, which does not show that the pathway is active here.

Reaction sequence 1 (genes listed for only part of it):
(1) D-Ribulose 1,5-bisphosphate => 2-Phosphoglycolate + 3-Phospho-D-glycerate. Reaction R03140. No gene is listed for this step.
(2) 2-Phosphoglycolate => Glycolate. 2-Phosphoglycolate + H2O <=> Glycolate + Orthophosphate (R01334, EC 3.1.3.18). Catalysed by phosphoglycolate phosphatase: 117213813.
(3) Glycolate + Oxygen <=> Glyoxylate + Hydrogen peroxide (R00475, EC 1.1.3.15). Catalysed by (S)-2-hydroxy-acid oxidase: Hao (117205361).
(4) Hydrogen peroxide => Oxygen. 2 Hydrogen peroxide <=> Oxygen + 2 H2O (R00009, EC 1.11.1.6). Catalysed by catalase: Cat (117214735).
(5) From the product of step 3: Glyoxylate + L-Glutamate => 2-Oxoglutarate + Glycine. Glycine + 2-Oxoglutarate <=> Glyoxylate + L-Glutamate (R00372, EC 2.6.1.44). Catalysed by alanine-glyoxylate transaminase / (R)-3-amino-2-methylpropionate-pyruvate transaminase: 117214042; alanine-glyoxylate transaminase / serine-glyoxylate transaminase / serine-pyruvate transaminase: Agxt (117208949).
Alternative to step 5: Glyoxylate => Glycine. L-Alanine + Glyoxylate <=> Pyruvate + Glycine (R00369, EC 2.6.1.44). Catalysed by alanine-glyoxylate transaminase / (R)-3-amino-2-methylpropionate-pyruvate transaminase: 117214042; alanine-glyoxylate transaminase / serine-glyoxylate transaminase / serine-pyruvate transaminase: Agxt.
(6) Glycine => L-Serine. 5,10-Methylenetetrahydrofolate + Glycine + H2O <=> Tetrahydrofolate + L-Serine (R00945, EC 2.1.2.1). Catalysed by glycine hydroxymethyltransferase: Shmt (117214531).
(7) L-Serine + Glyoxylate <=> Hydroxypyruvate + Glycine (R00588, EC 2.6.1.45). Catalysed by alanine-glyoxylate transaminase / serine-glyoxylate transaminase / serine-pyruvate transaminase: Agxt.
(8) Hydroxypyruvate => D-Glycerate. D-Glycerate + NAD+ <=> Hydroxypyruvate + NADH + H+ (R01388, EC 1.1.1.81). Catalysed by glyoxylate/hydroxypyruvate reductase: 117208755, 117210271. Alternatively: D-Glycerate + NADP+ <=> Hydroxypyruvate + NADPH + H+ (R01392, EC 1.1.1.79, 1.1.1.81). Catalysed by glyoxylate/hydroxypyruvate reductase: 117208755, 117210271.
(9) D-Glycerate => 3-Phospho-D-glycerate. Reaction R01514. No gene is listed for this step.
(10) From the product of step 7: Glycine => Ammonia. Glycine + Tetrahydrofolate + NAD+ <=> 5,10-Methylenetetrahydrofolate + Ammonia + CO2 + NADH + H+ (R01221, EC 1.4.1.27). Catalysed by glycine cleavage system P protein (glycine dehydrogenase): 117216970; dihydrolipoyl dehydrogenase: 117210034; glycine cleavage system T protein (aminomethyltransferase): 117205790; glycine cleavage system H protein: ppl (117204540).

Reaction sequence 2 (genes listed for only part of it):
(1) Acetyl-CoA + Oxaloacetate <=> Citrate. Citrate + CoA <=> Acetyl-CoA + H2O + Oxaloacetate (R00351, EC 2.3.3.1). Catalysed by citrate synthase: 117205515, 117210091, 117210092.
(2) Citrate <=> cis-Aconitate. Citrate <=> cis-Aconitate + H2O (R01325, EC 4.2.1.3). Catalysed by aconitate hydratase: 117205525, 117217285.
(3) cis-Aconitate <=> Isocitrate. Isocitrate <=> cis-Aconitate + H2O (R01900, EC 4.2.1.3). Catalysed by aconitate hydratase: 117205525, 117217285.
(4) Isocitrate => Glyoxylate. Reaction R00479. No gene is listed for this step.
(5) Acetyl-CoA + Glyoxylate => (S)-Malate. Reaction R00472 or R00473 then R10612. No gene is listed for this step.
(6) (S)-Malate <=> Oxaloacetate. (S)-Malate + NAD+ <=> Oxaloacetate + NADH + H+ (R00342, EC 1.1.1.37). Catalysed by malate dehydrogenase: Mdh1 (117204278), 117216838; malate dehydrogenase: 117215868, 117216424, Mdh2 (117216677).

Further reactions:
Acetyl-CoA => Acetoacetyl-CoA. 2 Acetyl-CoA <=> CoA + Acetoacetyl-CoA (R00238, EC 2.3.1.9). Catalysed by acetyl-CoA C-acetyltransferase: Acat2 (117206845), Acat1 (117211556).
Glycolate <=> Glyoxylate. Glycolate + NADP+ <=> Glyoxylate + NADPH + H+ (R00465, EC 1.1.1.79). Catalysed by glyoxylate/hydroxypyruvate reductase: 117208755, 117210271.
L-Glutamate => L-Glutamine. ATP + L-Glutamate + Ammonia <=> ADP + Orthophosphate + L-Glutamine (R00253, EC 6.3.1.2). Catalysed by glutamine synthetase: Gs2 (117204869).
Hydroxypyruvate <=> 2-Hydroxy-3-oxopropanoate (R01394, EC 5.3.1.22). Catalysed by hydroxypyruvate isomerase: Gip (117211109).
D-Glycerate => 2-Phospho-D-glycerate. D-Glycerate + ATP <=> 2-Phospho-D-glycerate + ADP (R08572, EC 2.7.1.165). Catalysed by glycerate 2-kinase: 117204887, 117210315.
Acetate => Acetyl-CoA. ATP + Acetate + CoA <=> AMP + Diphosphate + Acetyl-CoA (R00235, EC 6.2.1.1). Catalysed by acetyl-CoA synthetase: AcCoAS (117210308).
N-Formylderivatives => Formate. L-Formylkynurenine + H2O <=> Formate + L-Kynurenine (R01959, EC 3.5.1.9). Catalysed by arylformamidase: KFase (117204909).

Name of this pathway: Glyoxylate and dicarboxylate metabolism - Bombus bifarius (two-form bumblebee)
KEGG pathway bbif00630
Class: Metabolism > Carbohydrate metabolism

Modules complete in this genome:
Glycine cleavage system (M00621)
